Organism: Pseudonocardia bannensis. Proteins placed by automatic annotation (unreviewed entries).

Sub-pathway: L-ectoine from L-aspartate 4-semialdehyde
Step 1 of 3: diaminobutyrate--2-oxoglutarate transaminase (EC 2.6.1.76). Genes: ectB (HF519_16195, A0A848DKN4), ectB (HF519_30140, A0A848DTK6)
  L-2,4-diaminobutanoate + 2-oxoglutarate = L-aspartate 4-semialdehyde + L-glutamate [RHEA:11160]
Step 2 of 3: diaminobutyrate acetyltransferase (EC 2.3.1.178). Genes: ectA (HF519_23600, A0A848DNX2)
  L-2,4-diaminobutanoate + acetyl-CoA = (2S)-4-acetamido-2-aminobutanoate + CoA + H(+) [RHEA:16901]

Pathway: ectoine biosynthesis (amine and polyamine biosynthesis) in Pseudonocardia bannensis.
